Novobiocin biosynthesis - Acidiphilium cryptum
KEGG pathway acr00401
Organism: Acidiphilium cryptum (Prokaryotes > Bacteria > Alphaproteobacteria > Acidiphilium)
The steps and any description are KEGG's general ones. This genome's genes are matched to them by orthology.
Class: Metabolism > Biosynthesis of other secondary metabolites

Reactions:
  L-Tyrosine <=> 3-(4-Hydroxyphenyl)pyruvate. L-Tyrosine + 2-Oxoglutarate <=> 3-(4-Hydroxyphenyl)pyruvate + L-Glutamate (R00734, EC 2.6.1.1, 2.6.1.9). Catalysed by aspartate aminotransferase: Acry_0740, Acry_0102; histidinol-phosphate aminotransferase: Acry_0439.
  Prephenate => 3-(4-Hydroxyphenyl)pyruvate. Prephenate + NAD+ <=> 3-(4-Hydroxyphenyl)pyruvate + CO2 + NADH + H+ (R01728, EC 1.3.1.12). Catalysed by cyclohexadieny/prephenate dehydrogenase: Acry_0440.
